A KEGG organism pathway
Organism: Kangiella sediminilitoris (Prokaryotes > Bacteria > other Gammaproteobacteria > Kangiella)
Derived from the reference map by orthology, which does not show that the pathway is active here.

Genes:
* KS2013_1456: Glycosyl transferase family 4 [K02851; EC 2.7.8.33, 2.7.8.35]

The pathway described above: O-Antigen repeat unit biosynthesis - Kangiella sediminilitoris
KEGG pathway ksd00542
Class: Metabolism > Glycan biosynthesis and metabolism
